MapMan bin: Protein translocation > peroxisome > importomer translocation system > receptor export system > PEX1-PEX6 membrane anchor component PEX26
Species: Brassica rapa
Database: MapMan bin assignment (PLAZA 5.0)
Identifier: 23.4.1.5.2
Parent bin: Protein translocation > peroxisome > importomer translocation system > receptor export system

Genes assigned to this bin (2):
- BraA03t12828Z
- BraA05t22649Z
